Cell wall organisation > sporopollenin > export
Aquilegia oxysepala, MapMan bin assignment (PLAZA 5.0)

Identifier: 21.8.2
Parent bin: Cell wall organisation > sporopollenin
Child terms with annotated genes: Cell wall organisation > sporopollenin > export > sporopollenin precursor exporter (1)

Cell wall organisation > sporopollenin > export > sporopollenin precursor exporter (1):
Aqoxy3G03979
